Sterol Biosynthesis in Legionella drancourtii LLAP12
Subsystem of EMBL GEMs Legionella drancourtii LLAP12, a genome-scale metabolic model of Legionella drancourtii LLAP12. It holds 3 reactions and 1 gene.
The model file names no subsystems; reactions are grouped by the subsystem or pathway that their identifiers have in BiGG, VMH, KEGG or MetaCyc, so a group may be only a fragment of its pathway.

- ATP + R Mevalonate → ADP + H+ + R 5 Phosphomevalonate in the cytosol. Mevalonate kinase  atp (EC 2.7.1.36), no gene assigned.
- ATP + R 5 Phosphomevalonate → ADP + R 5 Diphosphomevalonate in the cytosol. Phosphomevalonate kinase (EC 2.7.4.2), no gene assigned.
- ATP + R 5 Diphosphomevalonate → ADP + CO2 + Isopentenyl diphosphate + Phosphate in the cytosol. Diphosphomevalonate decarboxylase (EC 4.1.1.33), encoded by WP_006869229.1.